Sucrose metabolism in Lactobacillus rodentium

Class: Glycan biosynthesis. Proteins placed by automatic annotation (unreviewed entries).

Other members. Genes: sacA (LrDSM24759_12550, A0A2Z6T8P7)
